Organism: Homo sapiens
Evidence: text mining, prediction, high-throughput screens or automatic expansion of pathway diagrams; not curated as such by hand

Text-mined or predicted regulation:
1. Transcription factors without a cited paper, each regulates transcription of [this gene product]: CTCF, MITF [PAZAR, DoRothEA confidence D]

Intercellular roles and location: cell surface, plasma membrane, receptor, transmembrane

Target: OR5AU1
Identifier: Q8NGC0
Protein name: Olfactory receptor 5AU1